S-adenosylmethioninamine biosynthesis in Pseudocercospora fuligena

Class: Amine and polyamine biosynthesis. Proteins placed by automatic annotation (unreviewed entries).

Other members. Genes: HII31_08680 (A0A8H6REX6)
